Organism: Paenirhodobacter huangdaonensis. Proteins placed by automatic annotation (unreviewed entries).

Sub-pathway: FAD from FMN
Step 1 of 1: FAD synthase (EC 2.7.7.2); riboflavin kinase (EC 2.7.1.26). Genes: EOW66_01935 (A0A3S3PHA2)
  FMN + ATP + H(+) = FAD + diphosphate [RHEA:17237]
  riboflavin + ATP = FMN + ADP + H(+) [RHEA:14357]

Pathway: FAD biosynthesis (cofactor biosynthesis) in Paenirhodobacter huangdaonensis.
